L-ornithine biosynthesis I in Candidatus Gallimonas merdigallinarum
Subsystem of Gallimonas_merdigallinarum_corn_gapFilled_adapted (ParkinsonLab/Chicken_microbiome), a genome-scale metabolic model of Candidatus Gallimonas merdigallinarum. It holds 3 reactions and 3 genes.

- Acetyl-CoA + L-Glutamate → H+ + CoA + N-Acetyl-L-glutamate in the cytosol. Acetyl-CoA:L-glutamate N-acetyltransferase (EC 2.3.1.1), encoded by k141_307_2185_1016.
- ATP + N-Acetyl-L-glutamate ⇌ ADP + n-acetylglutamyl-phosphate in the cytosol. ATP:N-acetyl-L-glutamate 5-phosphotransferase (EC 2.7.2.8), encoded by k141_307_992_162.
- Phosphate + NADP + 2-Acetamido-5-oxopentanoate ⇌ H+ + NADPH + n-acetylglutamyl-phosphate in the cytosol. N-acetyl-L-glutamate-5-semialdehyde:NADP+ 5-oxidoreductase (phosphrylating) (EC 1.2.1.38), encoded by k141_307_3160_2246.

Genes: k141_307_2185_1016, k141_307_992_162, k141_307_3160_2246